hereditary nonpolyposis colorectal cancer type 8
Mus musculus, Rat Genome Database disease ontology annotations

A Lynch syndrome that has material basis in heterozygous deletion of the 3' part of the EPCAM gene and intergenic regions adjacent to the MSH2 gene on chromosome 2p21. This results in transcriptional read-through and silencing of MSH2 in tissues expressing EPCAM.

Identifier: DOID:0070270
Synonyms: HNPCC8; LYNCH SYNDROME 8
Parent terms: is a chromosomal deletion syndrome; is a Lynch syndrome
Evidence codes: ISO sequence orthology

Genes annotated directly (1):
- Epcam (epithelial cell adhesion molecule): ISO from CTD; ISO from OMIM; ISO from ClinVar PMID:20683652
